Clusters of the STRING functional association network
Organism: Sorghum bicolor

Cinnamyl alcohol dehydrogenase-like, and Peroxidase, active site: A0A194YNW9, A0A1B6PRX0, A0A1B6Q2N6, A0A1W0VRT6, A0A1W0W1R7, A0A1Z5R8N9, A0A1Z5S887, CAD, C5WRF2_SORBI, C5WUE6_SORBI, C5WVK2_SORBI, C5X5K3_SORBI, C5X7B4_SORBI, C5XYX2_SORBI, C5YB27_SORBI, C5YC51_SORBI, C5YY92_SORBI, C5Z1J0_SORBI, C5Z1J3_SORBI, C5Z1J6_SORBI, C5Z5Y6_SORBI, C5Z5Y7_SORBI, C5Z8S3_SORBI, C5Z8S4_SORBI, C5Z8S7_SORBI, Sb2674s002010
Cinnamyl alcohol dehydrogenase-like, and Plant peroxidase: A0A194YNW9, A0A1B6PRX0, A0A1B6Q2N6, A0A1W0VRT6, A0A1W0W1R7, A0A1Z5R8N9, CAD, C5WUE6_SORBI, C5WVK2_SORBI, C5X5K3_SORBI, C5X7B4_SORBI, C5XYX2_SORBI, C5YB27_SORBI, C5YC51_SORBI, C5YY92_SORBI, C5Z1J0_SORBI, C5Z5Y6_SORBI, C5Z5Y7_SORBI, C5Z8S4_SORBI, C5Z8S7_SORBI, Sb2674s002010
Mixed, incl. Sinapyl alcohol dehydrogenase activity, and cinnamoyl-CoA reductase activity: A0A1B6PRX0, A0A1B6Q2N6, A0A1W0W1R7, A0A1Z5R8N9, CAD, C5WVK2_SORBI, C5X5K3_SORBI, C5X7B4_SORBI, C5XYX2_SORBI, C5YC51_SORBI, C5YY92_SORBI, C5Z5Y7_SORBI
Sinapyl alcohol dehydrogenase activity, and Peroxidase, active site: A0A1Z5R8N9, C5WVK2_SORBI, C5X5K3_SORBI, C5XYX2_SORBI, C5YC51_SORBI, C5Z5Y7_SORBI
Cinnamyl alcohol dehydrogenase-like, and Peroxidase, active site: A0A1W0VRT6, C5Z1J0_SORBI, C5Z5Y6_SORBI, C5Z8S4_SORBI, C5Z8S7_SORBI, Sb2674s002010
Mixed, incl. GTP-binding protein, orthogonal bundle domain superfamily, and NLE (NUC135) domain: A0A1B6PAM3, A0A1B6QK59, A0A1Z5S5L2, C5WTC3_SORBI, C5WZS4_SORBI, C5YHC7_SORBI, C5YMS7_SORBI, C5YVJ6_SORBI, C5YWC5_SORBI, C5YX28_SORBI
Mixed, incl. UDP-galactose transmembrane transport, and UDP-xylose transmembrane transport: A0A194YIN4, A0A194YNW8, A0A1B6QFA0, A0A1B6QK81, A0A1W0W7T8, C5X0X1_SORBI, C5X5K6_SORBI, C5XGH2_SORBI, C5XZS3_SORBI, C5Y3Z6_SORBI, C5YQN9_SORBI
UDP-galactose transmembrane transport, and Peroxidase, active site: A0A1B6QFA0, A0A1B6QK81, A0A1W0W7T8, C5X0X1_SORBI, C5XGH2_SORBI, C5Y3Z6_SORBI
Mostly uncharacterized, incl. Zinc-binding, and Cytochrome b561 and DOMON domain-containing protein: SORBI_3K004100, A0A1W0W1P8, C5WMF5_SORBI, C5WRN4_SORBI, C5WUQ0_SORBI, C5X4V6_SORBI, C5YBA0_SORBI, C5YGK4_SORBI, C5YMN2_SORBI, C5Z7D6_SORBI, C5Z8J6_SORBI
Cytochrome b561 and DOMON domain-containing protein, and GDSL lipase/esterase-like, plant: C5WMF5_SORBI, C5WRN4_SORBI, C5WUQ0_SORBI, C5X4V6_SORBI, C5Z7D6_SORBI, C5Z8J6_SORBI
GTP-binding protein, orthogonal bundle domain superfamily, and Ribosome assembly factor Mrt4: A0A1B6PAM3, C5WTC3_SORBI, C5WZS4_SORBI, C5YMS7_SORBI, C5YVJ6_SORBI
Mixed, incl. Gamma-thionin family, and Defensin, plant: A0A1B6QM63, A0A1W0VUC9, A0A1Z5RBD5, C5Y9I6_SORBI, C5YYF4_SORBI
Mixed, incl. Molybdate transporter 1/2, and Protein DEK: A0A194YPV6, A0A1B6QI27, A0A1B6QJQ3, A0A1B6QMK1, A0A1W0W3U2, C5XRI5_SORBI, C5YQF8_SORBI, C5Z864_SORBI
Mixed, incl. Lysine methyltransferase, and Peptidyl-lysine monomethylation: A0A194YGS6, A0A194YIE7, A0A194YLI2, A0A194YQY5, A0A1B6P6K0, A0A1B6PCC2, A0A1B6PGM5, A0A1B6PN60, A0A1B6Q514, A0A1B6QC28, A0A1B6QCI5, A0A1B6QD64, A0A1B6QD68, A0A1B6QKV8, A0A1B6QN90, A0A1B6QPD9, A0A1B6QQ41, A0A1W0W0M0, A0A1W0W0R4, A0A1W0W4M9, A0A1Z5RGT5, A0A1Z5RKD5, A0A1Z5RLM0, A0A1Z5S3Y5, C5WYU0_SORBI, C5X3Q3_SORBI, C5X3Q4_SORBI, C5X3Q7_SORBI, C5X3Q9_SORBI, C5X4W6_SORBI, C5X531_SORBI, C5X8G3_SORBI, C5X8X8_SORBI, C5XBQ8_SORBI, C5XEJ8_SORBI, C5XF82_SORBI, C5XG74_SORBI, C5XHP3_SORBI, C5XIY8_SORBI, C5XL21_SORBI, C5XSZ2_SORBI, C5XT79_SORBI, C5XZR8_SORBI, C5Y529_SORBI, C5Y7E1_SORBI, C5Y916_SORBI, C5YA21_SORBI, C5YBE0_SORBI, C5YN92_SORBI, C5YRS3_SORBI, C5YS63_SORBI, C5YVE5_SORBI, C5YVK1_SORBI, C5YWP4_SORBI, C5YX85_SORBI, C5YZI2_SORBI, C5Z0C7_SORBI, C5Z250_SORBI, C5Z9F6_SORBI
Mixed, incl. Peptidyl-lysine monomethylation, and Propionyl-CoA catabolism: A0A194YGS6, A0A194YIE7, A0A1B6PCC2, A0A1B6PGM5, A0A1B6Q514, A0A1B6QCI5, A0A1B6QKV8, A0A1B6QN90, A0A1B6QPD9, A0A1B6QQ41, A0A1W0W0M0, A0A1W0W0R4, A0A1Z5RGT5, A0A1Z5S3Y5, C5X4W6_SORBI, C5X531_SORBI, C5X8G3_SORBI, C5X8X8_SORBI, C5XEJ8_SORBI, C5XF82_SORBI, C5XG74_SORBI, C5XHP3_SORBI, C5XT79_SORBI, C5XZR8_SORBI, C5Y529_SORBI, C5Y7E1_SORBI, C5YA21_SORBI, C5YRS3_SORBI, C5YS63_SORBI, C5YWP4_SORBI, C5YX85_SORBI, C5YZI2_SORBI, C5Z0C7_SORBI, C5Z250_SORBI, C5Z9F6_SORBI
Mixed, incl. Peptidyl-lysine monomethylation, and Propionyl-CoA catabolism: A0A194YGS6, A0A194YIE7, A0A1B6PCC2, A0A1B6PGM5, A0A1B6Q514, A0A1B6QCI5, A0A1B6QKV8, A0A1B6QN90, A0A1B6QPD9, A0A1B6QQ41, A0A1W0W0M0, A0A1W0W0R4, A0A1Z5RGT5, C5X4W6_SORBI, C5X531_SORBI, C5X8G3_SORBI, C5X8X8_SORBI, C5XEJ8_SORBI, C5XF82_SORBI, C5XHP3_SORBI, C5XT79_SORBI, C5XZR8_SORBI, C5Y7E1_SORBI, C5YA21_SORBI, C5YRS3_SORBI, C5YWP4_SORBI, C5YX85_SORBI, C5Z0C7_SORBI, C5Z250_SORBI, C5Z9F6_SORBI
Mixed, incl. Peptidyl-lysine monomethylation, and Propionyl-CoA catabolism: A0A194YGS6, A0A194YIE7, A0A1B6PGM5, A0A1B6QCI5, A0A1B6QKV8, A0A1B6QPD9, A0A1W0W0M0, A0A1W0W0R4, A0A1Z5RGT5, C5X531_SORBI, C5X8G3_SORBI, C5X8X8_SORBI, C5XEJ8_SORBI, C5XZR8_SORBI, C5YWP4_SORBI, C5Z0C7_SORBI, C5Z250_SORBI, C5Z9F6_SORBI
Mixed, incl. SET domain, and Propionyl-CoA catabolism: A0A194YGS6, A0A194YIE7, A0A1B6PGM5, A0A1B6QKV8, A0A1W0W0R4, A0A1Z5RGT5, C5X531_SORBI, C5X8G3_SORBI, C5X8X8_SORBI, C5YWP4_SORBI, C5Z9F6_SORBI
SET domain, and Propionyl-CoA catabolism: A0A194YIE7, A0A1B6PGM5, A0A1B6QKV8, A0A1W0W0R4, C5X8G3_SORBI, C5Z9F6_SORBI
Mixed, incl. PIF1-like helicase, and miRNA catabolic process: A0A194YGS6, A0A1Z5RGT5, C5X531_SORBI, C5X8X8_SORBI, C5YWP4_SORBI
Mixed, incl. Rubisco LSMT, substrate-binding domain, and Cysteine-type exopeptidase activity: A0A1B6QCI5, A0A1B6QPD9, A0A1W0W0M0, C5XEJ8_SORBI, C5XZR8_SORBI, C5Z0C7_SORBI, C5Z250_SORBI
Fungal lipase-like domain, and Cuticle development: A0A1B6Q514, A0A1B6QN90, A0A1B6QQ41, C5X4W6_SORBI, C5XF82_SORBI, C5XHP3_SORBI, C5XT79_SORBI, C5Y7E1_SORBI, C5YA21_SORBI, C5YRS3_SORBI, C5YX85_SORBI
Mixed, incl. Cuticle development, and Formation of the cornified envelope: A0A1B6QQ41, C5XT79_SORBI, C5YA21_SORBI, C5YRS3_SORBI, C5YX85_SORBI
Histidine metabolic process, and PPM-type phosphatase, divalent cation binding: A0A1Z5S3Y5, C5XG74_SORBI, C5Y529_SORBI, C5YS63_SORBI, C5YZI2_SORBI
Lysine methyltransferase, and 25S rRNA (uridine-N(3))-methyltransferase BMT5-like: A0A194YLI2, A0A194YQY5, A0A1B6P6K0, A0A1B6PN60, A0A1B6QC28, A0A1B6QD64, A0A1B6QD68, A0A1W0W4M9, A0A1Z5RKD5, A0A1Z5RLM0, C5WYU0_SORBI, C5X3Q3_SORBI, C5X3Q4_SORBI, C5X3Q7_SORBI, C5X3Q9_SORBI, C5XBQ8_SORBI, C5XIY8_SORBI, C5XL21_SORBI, C5XSZ2_SORBI, C5Y916_SORBI, C5YBE0_SORBI, C5YN92_SORBI, C5YVE5_SORBI, C5YVK1_SORBI
Lysine methyltransferase, and Kin17, KOW domain: A0A194YLI2, A0A1B6P6K0, A0A1B6QC28, A0A1W0W4M9, A0A1Z5RKD5, A0A1Z5RLM0, C5WYU0_SORBI, C5XBQ8_SORBI, C5XL21_SORBI, C5XSZ2_SORBI, C5YBE0_SORBI
Kin17, KOW domain, and Lysine methyltransferase: A0A194YLI2, A0A1B6P6K0, A0A1Z5RLM0, C5WYU0_SORBI, C5XL21_SORBI, C5YBE0_SORBI
25S rRNA (uridine-N(3))-methyltransferase BMT5-like, and GROWING PLUS-END TRACKING 1/2: A0A194YQY5, C5X3Q3_SORBI, C5X3Q4_SORBI, C5X3Q9_SORBI, C5YN92_SORBI
RNA-directed DNA polymerase activity, and Domain of unknown function (DUF4283): A0A194YJJ1, A0A194YRT5, A0A1B6PD51, A0A1B6PPY5, A0A1B6Q1J0, A0A1B6Q2N4, A0A1B6Q464, A0A1B6Q4S7, A0A1B6QFC1, A0A1B6QHK3, A0A1B6QMK5, A0A1W0VRH7, A0A1W0VT23, A0A1W0VV60, A0A1W0VYV7, A0A1W0W3W7, A0A1W0W473, A0A1W0W4U1, A0A1Z5R427, A0A1Z5R8N2, A0A1Z5RCH3, A0A1Z5RDU9, A0A1Z5RLJ8, A0A1Z5S447, A0A1Z5S592, A0A1Z5S941, A0A1Z5S9R7, A0A1Z5SBG5, A0A1Z5SC42, C5X3J7_SORBI, C5X8S0_SORBI, C5XAD0_SORBI, C5XFQ3_SORBI, C5XNJ1_SORBI, C5YUY3_SORBI
RNA-directed DNA polymerase activity, and Domain of unknown function (DUF4283): A0A194YJJ1, A0A194YRT5, A0A1B6PD51, A0A1B6PPY5, A0A1B6Q2N4, A0A1B6Q464, A0A1B6QFC1, A0A1B6QHK3, A0A1B6QMK5, A0A1W0VRH7, A0A1W0VT23, A0A1W0VV60, A0A1W0VYV7, A0A1W0W3W7, A0A1W0W473, A0A1W0W4U1, A0A1Z5R427, A0A1Z5R8N2, A0A1Z5RCH3, A0A1Z5RDU9, A0A1Z5S447, A0A1Z5S592, A0A1Z5S9R7, A0A1Z5SBG5, A0A1Z5SC42, C5X3J7_SORBI, C5X8S0_SORBI, C5XAD0_SORBI, C5XFQ3_SORBI, C5XNJ1_SORBI
Mixed, incl. RNA-directed DNA polymerase activity, and Domain of unknown function (DUF4283): A0A194YJJ1, A0A194YRT5, A0A1B6PPY5, A0A1B6Q2N4, A0A1B6Q464, A0A1B6QFC1, A0A1B6QHK3, A0A1W0VT23, A0A1W0VV60, A0A1W0VYV7, A0A1W0W3W7, A0A1W0W4U1, A0A1Z5R427, A0A1Z5R8N2, A0A1Z5RCH3, A0A1Z5S447, A0A1Z5S592, A0A1Z5S9R7, A0A1Z5SBG5, A0A1Z5SC42, C5X3J7_SORBI, C5X8S0_SORBI, C5XAD0_SORBI, C5XFQ3_SORBI, C5XNJ1_SORBI
Mixed, incl. RNA-directed DNA polymerase activity, and Domain of unknown function (DUF4283): A0A194YJJ1, A0A194YRT5, A0A1B6Q2N4, A0A1B6Q464, A0A1B6QFC1, A0A1B6QHK3, A0A1W0VV60, A0A1W0VYV7, A0A1W0W3W7, A0A1W0W4U1, A0A1Z5R8N2, A0A1Z5RCH3, A0A1Z5S447, A0A1Z5S9R7, A0A1Z5SC42, C5X3J7_SORBI, C5X8S0_SORBI, C5XAD0_SORBI, C5XFQ3_SORBI, C5XNJ1_SORBI
RNA-directed DNA polymerase activity, and Domain of unknown function (DUF4283): A0A194YJJ1, A0A194YRT5, A0A1B6Q2N4, A0A1B6QFC1, A0A1W0VV60, A0A1W0VYV7, A0A1W0W3W7, A0A1Z5R8N2, A0A1Z5RCH3, A0A1Z5S447, A0A1Z5S9R7, C5X3J7_SORBI, C5X8S0_SORBI, C5XAD0_SORBI, C5XFQ3_SORBI
Proteinase inhibitor I20, and RNA-directed DNA polymerase activity: A0A1B6Q2N4, A0A1B6QFC1, A0A1W0VV60, A0A1W0VYV7, A0A1W0W3W7, A0A1Z5RCH3, A0A1Z5S447, C5X3J7_SORBI, C5X8S0_SORBI, C5XFQ3_SORBI
Proteinase inhibitor I20, and Venom allergen 5-like: A0A1B6Q2N4, A0A1W0VV60, C5X3J7_SORBI, C5X8S0_SORBI, C5XFQ3_SORBI
Mostly uncharacterized, incl. NusB family, and AARP2CN (NUC121) domain: A0A1B6PNC5, A0A1B6QDK7, A0A1B6QPK3, A0A1Z5R9N5, A0A1Z5REK9, A0A1Z5S9K1, C5WTZ2_SORBI, C5WX23_SORBI, C5X0U0_SORBI, C5X355_SORBI, C5XA14_SORBI
Mixed, incl. AARP2CN (NUC121) domain, and CBF/Mak21 family: A0A1B6PNC5, A0A1B6QPK3, C5WTZ2_SORBI, C5WX23_SORBI, C5X0U0_SORBI, C5XA14_SORBI
Mixed, incl. IBR domain, and Shikimate kinase: A0A194YKH4, A0A194YRZ6, A0A1B6P7G2, A0A1B6PD72, A0A1B6PES2, A0A1B6PJL3, A0A1B6PMS5, A0A1B6PMY2, A0A1B6PMZ4, A0A1B6QE31, A0A1W0W558, A0A1W0W590, A0A1W0W5D1, A0A1W0W5D2, A0A1Z5RAV5, A0A1Z5REF6, A0A1Z5RKI6, A0A1Z5RKR7, A0A1Z5RQJ0, A0A1Z5SC86, C5WQP1_SORBI, C5WRT5_SORBI, C5WS67_SORBI, C5WS70_SORBI, C5WU16_SORBI, C5X561_SORBI, C5XCD9_SORBI, C5XCV3_SORBI, C5XNA4_SORBI, C5XR32_SORBI, C5XRC7_SORBI, C5XS84_SORBI, C5XUU0_SORBI, C5XWK1_SORBI, C5XZF4_SORBI, C5XZW0_SORBI, C5Y2X0_SORBI, C5Y5W9_SORBI, C5Y7I0_SORBI, C5Y7I5_SORBI, C5Y7J0_SORBI, C5YBD5_SORBI, C5YF19_SORBI, C5YHJ7_SORBI, C5YLS5_SORBI, C5YLY6_SORBI, C5YMK5_SORBI, C5YPQ9_SORBI, C5YPX9_SORBI, C5YSW8_SORBI, C5YWL8_SORBI, C5YXG7_SORBI
E3 ubiquitin ligase RBR family: A0A194YRZ6, A0A1B6PES2, A0A1B6PMS5, A0A1B6PMY2, A0A1B6QE31, A0A1W0W590, A0A1W0W5D1, A0A1Z5RAV5, A0A1Z5REF6, A0A1Z5RKI6, A0A1Z5RKR7, C5WRT5_SORBI, C5WS67_SORBI, C5WS70_SORBI, C5X561_SORBI, C5XCV3_SORBI, C5XS84_SORBI, C5XZW0_SORBI, C5Y2X0_SORBI, C5Y7I0_SORBI, C5Y7I5_SORBI, C5Y7J0_SORBI, C5YBD5_SORBI, C5YF19_SORBI, C5YHJ7_SORBI, C5YLS5_SORBI, C5YSW8_SORBI
E3 ubiquitin ligase RBR family: A0A194YRZ6, A0A1B6QE31, A0A1W0W590, A0A1W0W5D1, A0A1Z5RAV5, A0A1Z5RKI6, A0A1Z5RKR7, C5WRT5_SORBI, C5WS67_SORBI, C5WS70_SORBI, C5X561_SORBI, C5XCV3_SORBI, C5XS84_SORBI, C5XZW0_SORBI, C5Y2X0_SORBI, C5Y7I0_SORBI, C5Y7I5_SORBI, C5Y7J0_SORBI, C5YBD5_SORBI, C5YHJ7_SORBI, C5YLS5_SORBI, C5YSW8_SORBI
